L-methionine biosynthesis via salvage pathway in Actinokineospora alba

Class: Amino-acid biosynthesis. Proteins placed by automatic annotation (unreviewed entries).

Sub-pathway: L-methionine from S-methyl-5-thio-alpha-D-ribose 1-phosphate
Step 1 of 6: S-methyl-5-thioribose-1-phosphate isomerase (EC 5.3.1.23). Genes: mtnA (SAMN05192558_10244, A0A1H0HB26), mtnA (SAMN05192558_11782, A0A1H0W476)
  5-(methylsulfanyl)-alpha-D-ribose 1-phosphate = 5-(methylsulfanyl)-D-ribulose 1-phosphate [RHEA:19989]
Step 2 of 6: methylthioribulose 1-phosphate dehydratase (EC 4.2.1.109). Genes: mtnB (SAMN05192558_10245, A0A1H0HBF0), mtnB (SAMN05192558_11781, A0A1H0W462)
  5-(methylsulfanyl)-D-ribulose 1-phosphate = 5-methylsulfanyl-2,3-dioxopentyl phosphate + H2O [RHEA:15549]
Step 3 of 6: acireductone synthase (EC 3.1.3.77). Genes: mtnC (SAMN05192558_11779, A0A1H0W3C4)
  5-methylsulfanyl-2,3-dioxopentyl phosphate + H2O = 1,2-dihydroxy-5-(methylsulfanyl)pent-1-en-3-one + phosphate [RHEA:21700]
Step 5 of 6: acireductone dioxygenase (Fe(2+)-requiring) (EC 1.13.11.54); acireductone dioxygenase (Ni(2+)-requiring) (EC 1.13.11.53). Genes: mtnD (SAMN05192558_10246, A0A1H0HBH7), mtnD (SAMN05192558_11780, A0A1H0W428)
  1,2-dihydroxy-5-(methylsulfanyl)pent-1-en-3-one + O2 = 4-methylsulfanyl-2-oxobutanoate + formate + 2 H(+) [RHEA:24504]
  1,2-dihydroxy-5-(methylsulfanyl)pent-1-en-3-one + O2 = 3-(methylsulfanyl)propanoate + CO + formate + 2 H(+) [RHEA:14161]
